One subsystem of 16bestgem Scytosiphon promiscuus MALE, a genome-scale metabolic model of Scytosiphon promiscuus: 21 reactions and 23 genes.

1. RXN-17850
   an N-terminal-L-methionyl-L-asparaginyl-[protein] + acetyl-CoA -> an N-terminal-Nα-acetyl-L-methionyl-L-asparaginyl-[protein] + CoA + H+  (cytosol)
   Genes: S_promiscuus_M_contig29_8453_1

2. RXN-17851
   an N-terminal-L-methionyl-L-glutaminyl-[protein] + acetyl-CoA -> an N-terminal Nα-acetyl-L-methionyl-L-glutaminyl-[protein] + CoA + H+  (cytosol)
   Genes: S_promiscuus_M_contig29_8453_1

3. RXN-17852
   an N-terminal-L-methionyl-L-aspartyl-[protein] + acetyl-CoA -> an N-terminal-Nα-acetyl-L-methionyl-L-aspartyl-[protein] + CoA + H+  (cytosol)
   Genes: S_promiscuus_M_contig29_8453_1

4. RXN-17853
   an N-terminal-L-methionyl-L-glutamyl-[protein] + acetyl-CoA -> an N-terminal Nα-acetyl-L-methionyl-L-glutamyl-[protein] + CoA + H+  (cytosol)
   Genes: S_promiscuus_M_contig29_8453_1

5. RXN-17854
   acetyl-CoA + an N-terminal-L-methionyl-L-leucyl-[protein] -> H+ + an N-terminal Nα-acetyl-L-methionyl-L-leucyl-[protein] + CoA  (cytosol)
   Genes: (S_promiscuus_M_contig22_6409_1) or (S_promiscuus_M_contig8_17864_1) or (S_promiscuus_M_contig1_574_1) or (S_promiscuus_M_contig55_15554_1) or (S_promiscuus_M_contig5_14482_1) or (S_promiscuus_M_contig55_15619_1) or (S_promiscuus_M_contig16_3529_1) or (S_promiscuus_M_contig29_8453_1)

6. RXN-17855
   acetyl-CoA + an N-terminal-L-methionyl-L-isoleucyl-[protein] -> an N-terminal Nα-acetyl-L-methionyl-L-isoleucyl-[protein] + CoA + H+  (cytosol)
   Genes: (S_promiscuus_M_contig55_15554_1) or (S_promiscuus_M_contig8_17864_1) or (S_promiscuus_M_contig16_3529_1) or (S_promiscuus_M_contig29_8453_1)

7. RXN-17856
   acetyl-CoA + an N-terminal-L-methionyl-L-phenylalanyl-[protein] -> an N-terminal Nα-acetyl-L-methionyl-L-phenylalanyl-[protein] + CoA + H+  (cytosol)
   Genes: (S_promiscuus_M_contig5_14482_1) or (S_promiscuus_M_contig55_15554_1) or (S_promiscuus_M_contig8_17864_1) or (S_promiscuus_M_contig22_6409_1) or (S_promiscuus_M_contig55_15619_1) or (S_promiscuus_M_contig16_3529_1) or (S_promiscuus_M_contig29_8453_1) or (S_promiscuus_M_contig1_574_1)

8. RXN-17857
   acetyl-CoA + an N-terminal-L-methionyl-L-tryptophyl-[protein] -> an N-terminal Nα-acetyl-L-methionyl-L-tryptophyl-[protein] + CoA + H+  (cytosol)
   Genes: (S_promiscuus_M_contig55_15554_1) or (S_promiscuus_M_contig8_17864_1) or (S_promiscuus_M_contig16_3529_1) or (S_promiscuus_M_contig29_8453_1)

9. RXN-17858
   acetyl-CoA + an N-terminal-L-methionyl-L-tyrosyl-[protein] -> an N-terminal Nα-acetyl-L-methionyl-L-tyrosyl-[protein] + CoA + H+  (cytosol)
   Genes: (S_promiscuus_M_contig55_15554_1) or (S_promiscuus_M_contig8_17864_1) or (S_promiscuus_M_contig22_6409_1) or (S_promiscuus_M_contig5_14482_1) or (S_promiscuus_M_contig55_15619_1) or (S_promiscuus_M_contig16_3529_1) or (S_promiscuus_M_contig29_8453_1) or (S_promiscuus_M_contig1_574_1)

10. RXN-17873
   an N-terminal-L-methionyl-L-alanyl-[protein] + H2O -> an N-terminal L-alanyl-[protein] + L-methionine  (cytosol)
   Genes: (S_promiscuus_M_contig8_18466_1) or (S_promiscuus_M_contig6_16168_1 and S_promiscuus_M_contig6_16177_1 and S_promiscuus_M_contig53_15414_1) or (S_promiscuus_M_contig11_1352_1) or (S_promiscuus_M_contig13_2410_1) or (S_promiscuus_M_contig2_5081_1) or (S_promiscuus_M_contig6_16177_1) or (S_promiscuus_M_contig6_16168_1) or (S_promiscuus_M_contig53_15414_1) or (S_promiscuus_M_contig49_14192_1) or (S_promiscuus_M_contig2_5023_1) or (S_promiscuus_M_contig45_13588_1) or (S_promiscuus_M_contig13_2610_1) or (S_promiscuus_M_contig8_18467_1) or (S_promiscuus_M_contig6_16168_1 and S_promiscuus_M_contig6_16177_1) or (S_promiscuus_M_contig8_18111_1) or (S_promiscuus_M_contig18_4150_1)

11. RXN-17860
   acetyl-CoA + an N-terminal L-alanyl-[protein] -> an N-terminal N-acetyl-L-alanyl-[protein] + CoA + H+  (cytosol)
   Genes: (S_promiscuus_M_contig55_15554_1 and S_promiscuus_M_contig23_6733_1) or (S_promiscuus_M_contig55_15554_1) or (S_promiscuus_M_contig23_6733_1)

12. RXN-17874
   an N-terminal-L-methionyl-L-cysteinyl-[protein] + H2O -> an N-terminal L-cysteinyl-[protein] + L-methionine  (cytosol)
   Genes: (S_promiscuus_M_contig53_15414_1) or (S_promiscuus_M_contig13_2410_1) or (S_promiscuus_M_contig6_16168_1 and S_promiscuus_M_contig6_16177_1) or (S_promiscuus_M_contig8_18466_1) or (S_promiscuus_M_contig2_5023_1) or (S_promiscuus_M_contig11_1352_1) or (S_promiscuus_M_contig45_13588_1) or (S_promiscuus_M_contig13_2610_1) or (S_promiscuus_M_contig49_14192_1) or (S_promiscuus_M_contig2_5081_1) or (S_promiscuus_M_contig6_16168_1) or (S_promiscuus_M_contig6_16177_1) or (S_promiscuus_M_contig8_18467_1) or (S_promiscuus_M_contig6_16168_1 and S_promiscuus_M_contig6_16177_1 and S_promiscuus_M_contig53_15414_1) or (S_promiscuus_M_contig8_18111_1) or (S_promiscuus_M_contig18_4150_1)

13. RXN-17861
   acetyl-CoA + an N-terminal L-cysteinyl-[protein] -> an N-terminal Nα-acetyl-L-cysteinyl-[protein] + CoA + H+  (cytosol)
   Genes: (S_promiscuus_M_contig55_15554_1 and S_promiscuus_M_contig23_6733_1) or (S_promiscuus_M_contig55_15554_1) or (S_promiscuus_M_contig23_6733_1)

14. RXN-17875
   an N-terminal-L-methionyl-glycyl-[protein] + H2O -> an N-terminal glycyl-[protein] + L-methionine  (cytosol)
   Genes: (S_promiscuus_M_contig8_18466_1) or (S_promiscuus_M_contig2_5081_1) or (S_promiscuus_M_contig53_15414_1) or (S_promiscuus_M_contig13_2410_1) or (S_promiscuus_M_contig6_16168_1 and S_promiscuus_M_contig6_16177_1) or (S_promiscuus_M_contig6_16177_1) or (S_promiscuus_M_contig6_16168_1) or (S_promiscuus_M_contig6_16168_1 and S_promiscuus_M_contig6_16177_1 and S_promiscuus_M_contig53_15414_1) or (S_promiscuus_M_contig11_1352_1) or (S_promiscuus_M_contig49_14192_1) or (S_promiscuus_M_contig2_5023_1) or (S_promiscuus_M_contig45_13588_1) or (S_promiscuus_M_contig13_2610_1) or (S_promiscuus_M_contig8_18467_1) or (S_promiscuus_M_contig8_18111_1) or (S_promiscuus_M_contig18_4150_1)

15. RXN-17862
   acetyl-CoA + an N-terminal glycyl-[protein] -> an N-terminal Nα-acetyl-glycyl-[protein] + CoA + H+  (cytosol)
   Genes: (S_promiscuus_M_contig23_6733_1) or (S_promiscuus_M_contig55_15554_1) or (S_promiscuus_M_contig55_15554_1 and S_promiscuus_M_contig23_6733_1)

16. RXN-17876
   an N-terminal-L-methionyl-L-seryl-[protein] + H2O -> an N-terminal L-seryl-[protein] + L-methionine  (cytosol)
   Genes: (S_promiscuus_M_contig53_15414_1) or (S_promiscuus_M_contig13_2410_1) or (S_promiscuus_M_contig6_16168_1 and S_promiscuus_M_contig6_16177_1) or (S_promiscuus_M_contig8_18466_1) or (S_promiscuus_M_contig2_5023_1) or (S_promiscuus_M_contig11_1352_1) or (S_promiscuus_M_contig45_13588_1) or (S_promiscuus_M_contig13_2610_1) or (S_promiscuus_M_contig49_14192_1) or (S_promiscuus_M_contig2_5081_1) or (S_promiscuus_M_contig6_16168_1) or (S_promiscuus_M_contig6_16177_1) or (S_promiscuus_M_contig8_18467_1) or (S_promiscuus_M_contig6_16168_1 and S_promiscuus_M_contig6_16177_1 and S_promiscuus_M_contig53_15414_1) or (S_promiscuus_M_contig8_18111_1) or (S_promiscuus_M_contig18_4150_1)

17. RXN-17863
   acetyl-CoA + an N-terminal L-seryl-[protein] -> an N-terminal Nα-acetyl-L-seryl-[protein] + CoA + H+  (cytosol)
   Genes: (S_promiscuus_M_contig55_15554_1 and S_promiscuus_M_contig23_6733_1) or (S_promiscuus_M_contig55_15554_1) or (S_promiscuus_M_contig23_6733_1)

18. RXN-17877
   an N-terminal-L-methionyl-L-threonyl-[protein] + H2O -> an N-terminal L-threonyl-[protein] + L-methionine  (cytosol)
   Genes: (S_promiscuus_M_contig53_15414_1) or (S_promiscuus_M_contig13_2410_1) or (S_promiscuus_M_contig6_16168_1 and S_promiscuus_M_contig6_16177_1) or (S_promiscuus_M_contig8_18466_1) or (S_promiscuus_M_contig2_5023_1) or (S_promiscuus_M_contig11_1352_1) or (S_promiscuus_M_contig45_13588_1) or (S_promiscuus_M_contig13_2610_1) or (S_promiscuus_M_contig49_14192_1) or (S_promiscuus_M_contig2_5081_1) or (S_promiscuus_M_contig6_16168_1) or (S_promiscuus_M_contig6_16177_1) or (S_promiscuus_M_contig6_16168_1 and S_promiscuus_M_contig6_16177_1 and S_promiscuus_M_contig53_15414_1) or (S_promiscuus_M_contig8_18467_1) or (S_promiscuus_M_contig8_18111_1) or (S_promiscuus_M_contig18_4150_1)

19. RXN-17864
   acetyl-CoA + an N-terminal L-threonyl-[protein] -> an N-terminal Nα-acetyl-L-threonyl-[protein] + CoA + H+  (cytosol)
   Genes: (S_promiscuus_M_contig55_15554_1 and S_promiscuus_M_contig23_6733_1) or (S_promiscuus_M_contig55_15554_1) or (S_promiscuus_M_contig23_6733_1)

20. RXN-17878
   an N-terminal-L-methionyl-L-valyl-[protein] + H2O -> an N-terminal L-valyl-[protein] + L-methionine  (cytosol)
   Genes: (S_promiscuus_M_contig8_18466_1) or (S_promiscuus_M_contig6_16168_1 and S_promiscuus_M_contig6_16177_1 and S_promiscuus_M_contig53_15414_1) or (S_promiscuus_M_contig11_1352_1) or (S_promiscuus_M_contig13_2410_1) or (S_promiscuus_M_contig2_5081_1) or (S_promiscuus_M_contig6_16168_1) or (S_promiscuus_M_contig49_14192_1) or (S_promiscuus_M_contig2_5023_1) or (S_promiscuus_M_contig45_13588_1) or (S_promiscuus_M_contig13_2610_1) or (S_promiscuus_M_contig8_18467_1) or (S_promiscuus_M_contig53_15414_1) or (S_promiscuus_M_contig6_16168_1 and S_promiscuus_M_contig6_16177_1) or (S_promiscuus_M_contig6_16177_1) or (S_promiscuus_M_contig8_18111_1) or (S_promiscuus_M_contig18_4150_1)

21. RXN-17859
   acetyl-CoA + an N-terminal L-valyl-[protein] -> CoA + H+ + an N-terminal Nα-acetyl-L-valyl-[protein]  (cytosol)
   Genes: (S_promiscuus_M_contig55_15554_1) or (S_promiscuus_M_contig23_6733_1) or (S_promiscuus_M_contig55_15554_1 and S_promiscuus_M_contig23_6733_1)

Subsystem: Ac/N-end rule pathway